# Pentose and glucuronate interconversions - Malania oleifera
KEGG pathway mof00040
Organism: Malania oleifera (Eukaryotes > Plants > Eudicots > Ximeniaceae)
The steps and any description are KEGG's general ones. This genome's genes are matched to them by orthology.
Class: Metabolism > Carbohydrate metabolism

Pectin degradation (module M00081, complete in this genome)
Step 1: Pectin => Pectate. Pectin + n H2O <=> n Methanol + Pectate (R02362, EC 3.1.1.11). Catalysed by pectinesterase: 131143817, 131150103, 131151220, 131151373, 131153277, 131154176, 131154177, 131155410, 131155433, 131155467, 131155581, 131155657, 131155832, 131156073, 131156078, 131156080, 131156087, 131156113, 131156403, 131156810, 131157317, 131158633, 131160973, 131162095, 131166075, 131166569, 131166750, 131166751.
Step 2: Pectate => Digalacturonate. Pectate + H2O <=> Digalacturonate + Pectate (R02360, EC 3.2.1.15). Catalysed by polygalacturonase: 131150381, 131151392, 131151464, 131158508, 131158643, 131158644, 131158735, 131165028, 131166573, 131166574, 131167358, 131167359, 131167555, 131167556, 131167577, 131167578.
Step 3: Digalacturonate => D-Galacturonate. Digalacturonate + H2O <=> 2 D-Galacturonate (R07413, EC 3.2.1.67). Catalysed by galacturan 1,4-alpha-galacturonidase: 131148293, 131151222, 131156085, 131156119.

UDP-GlcA biosynthesis, myo-inositol => GlcA => UDP-GlcA (module M00994, complete in this genome)
Step 1: myo-Inositol => D-Glucuronate. myo-Inositol + Oxygen <=> D-Glucuronate + H2O (R01184, EC 1.13.99.1). Catalysed by inositol oxygenase: 131157982, 131163928.
Step 2: D-Glucuronate <=> D-Glucuronate 1-phosphate. ATP + D-Glucuronate <=> ADP + D-Glucuronate 1-phosphate (R01476, EC 2.7.1.43). Catalysed by glucuronokinase: 131167811.
Step 3: D-Glucuronate 1-phosphate <=> UDP-glucuronate. UTP + D-Glucuronate 1-phosphate <=> Diphosphate + UDP-glucuronate (R01381, EC 2.7.7.64). Catalysed by UDP-sugar pyrophosphorylase: 131162338.

Further reactions
- UDP-glucose <=> UDP-glucuronate. UDP-glucose + H2O + 2 NAD+ <=> UDP-glucuronate + 2 NADH + 2 H+ (R00286, EC 1.1.1.22). Catalysed by UDPglucose 6-dehydrogenase: 131143703, 131146364, 131147152.
- D-Glucuronate <=> L-Gulonate. L-Gulonate + NADP+ <=> D-Glucuronate + NADPH + H+ (R01481, EC 1.1.1.2). Catalysed by alcohol dehydrogenase (NADP+): 131153518, 131159856, 131159858, 131168399.
- Xylitol <=> D-Xylulose. Xylitol + NAD+ <=> D-Xylulose + NADH + H+ (R01896, EC 1.1.1.14). Catalysed by L-iditol 2-dehydrogenase: 131145447, 131145448.
- D-Xylulose <=> D-Xylulose 5-phosphate. ATP + D-Xylulose <=> ADP + D-Xylulose 5-phosphate (R01639, EC 2.7.1.17). Catalysed by xylulokinase: 131161273.
- D-Glucose 1-phosphate => UDP-glucose. UTP + D-Glucose 1-phosphate <=> Diphosphate + UDP-glucose (R00289, EC 2.7.7.64, 2.7.7.9). Catalysed by UTP--glucose-1-phosphate uridylyltransferase: 131144795, 131160127; UDP-sugar pyrophosphorylase: 131162338.
- D-Xylose <=> D-Xylulose (R01432, EC 5.3.1.5). Catalysed by xylose isomerase: 131157123.
- Pectate => D-Galacturonate. Pectate + H2O <=> D-Galacturonate + Pectate (R01982, EC 3.2.1.15, 3.2.1.67). Catalysed by polygalacturonase: 131150381, 131151392, 131151464, 131158508, 131158643, 131158644, 131158735, 131165028, 131166573, 131166574, 131167358, 131167359, 131167555, 131167556, 131167577, 131167578; galacturan 1,4-alpha-galacturonidase: 131148293, 131151222, 131156085, 131156119.
- Pectate => 4-(4-Deoxy-alpha-D-gluc-4-enuronosyl)-D-galacturonate. Pectate <=> 4-(4-Deoxy-alpha-D-gluc-4-enuronosyl)-D-galacturonate + Pectate (R02361, EC 4.2.2.2). Catalysed by pectate lyase: 131143995, 131144656, 131144660, 131145825, 131148230, 131151303, 131151758, 131155539, 131158326, 131159708, 131160536, 131165440, 131166120, 131166907, 131167452, 131168120, 131168282.
- D-Ribulose 5-phosphate <=> D-Xylulose 5-phosphate (R01529, EC 5.1.3.1). Catalysed by ribulose-phosphate 3-epimerase: 131146982, 131168273.
- D-Ribulose <=> D-Ribulose 5-phosphate. ATP + D-Ribulose <=> ADP + D-Ribulose 5-phosphate (R01526, EC 2.7.1.47). Catalysed by D-ribulokinase: 131156980; D-ribulokinase: 131156453.

Modules complete in this genome
- Pectin degradation (M00081)
- UDP-GlcA biosynthesis, myo-inositol => GlcA => UDP-GlcA (M00994)
